UMP biosynthesis via salvage pathway in Athene cunicularia

Class: Pyrimidine metabolism. Proteins placed by automatic annotation (unreviewed entries).

Sub-pathway: UMP from uridine
Step 1 of 1: uridine/cytidine kinase (EC 2.7.1.48). Genes: UCKL1 (A0A663MTP2), UCK1 (A0A663N0A1)
  uridine + ATP = UMP + ADP + H(+) [RHEA:16825]
  cytidine + ATP = CMP + ADP + H(+) [RHEA:24674]
Step 1 of 1: uridine/cytidine kinase (EC 2.7.1.48). Genes: UCK2 (A0A663LT77)
  cytidine + ATP = CMP + ADP + H(+) [RHEA:24674]
  uridine + ATP = UMP + ADP + H(+) [RHEA:16825]

Sub-pathway: uracil from uridine (phosphorylase route)
Step 1 of 1: uridine phosphorylase (EC 2.4.2.3); pyrimidine-nucleoside phosphorylase (EC 2.4.2.2). Genes: UPP2 (A0A663LLI6), UPP1 (A0A663MXX2)
  uridine + phosphate = alpha-D-ribose 1-phosphate + uracil [RHEA:24388]
